A KEGG organism pathway
Organism: Thalassobellus suaedae (Prokaryotes > Bacteria > Bacteroidota > Thalassobellus)
Genes are placed on KEGG's reference pathway by orthology. The organism may not use every step.
Only part of this genome's gene assignments is listed here.

## Reaction sequence 1
1. D-Glucose 1-phosphate => dTDP-glucose. dTTP + D-Glucose 1-phosphate <=> Diphosphate + dTDP-glucose (R02328, EC 2.7.7.24). Catalysed by glucose-1-phosphate thymidylyltransferase: RHP49_06715, rfbA (RHP49_06920).
2. dTDP-glucose => dTDP-4-oxo-6-deoxy-D-glucose. dTDP-glucose <=> dTDP-4-oxo-6-deoxy-D-glucose + H2O (R06513, EC 4.2.1.46). Catalysed by dTDP-glucose 4,6-dehydratase: RHP49_06845, rfbB (RHP49_06925).
3. dTDP-4-oxo-6-deoxy-D-glucose <=> dTDP-4-dehydro-beta-L-rhamnose (R06514, EC 5.1.3.13). Catalysed by dTDP-4-dehydrorhamnose 3,5-epimerase: rfbC (RHP49_06915).
4. dTDP-4-dehydro-beta-L-rhamnose => dTDP-L-rhamnose. dTDP-L-rhamnose + NADP+ <=> dTDP-4-dehydro-beta-L-rhamnose + NADPH + H+ (R02777, EC 1.1.1.133). Catalysed by dTDP-4-dehydrorhamnose reductase: rfbD (RHP49_06910).

Name of this pathway: Polyketide sugar unit biosynthesis - Thalassobellus suaedae
KEGG pathway tsx00523
Class: Metabolism > Metabolism of terpenoids and polyketides

## Modules complete in this genome
* dTDP-L-Rha biosynthesis, Glc-1P => dTDP-L-Rha (M00793)
